Biosynthesis of vancomycin group antibiotics - Mycolicibacterium mageritense
KEGG pathway mmat01055
Organism: Mycolicibacterium mageritense (Prokaryotes > Bacteria > Actinomycetota > Mycolicibacterium)
Derived from the reference map by orthology, which does not show that the pathway is active here.
Class: Metabolism > Metabolism of terpenoids and polyketides

Reactions:
* dTDP-glucose => dTDP-4-oxo-6-deoxy-D-glucose. dTDP-glucose <=> dTDP-4-oxo-6-deoxy-D-glucose + H2O (R06513, EC 4.2.1.46). Catalysed by dTDP-glucose 4,6-dehydratase: rmlB_1 (MMAGJ_38480), rmlB_2 (MMAGJ_43870), rfbB (MMAGJ_46940).
* dTDP-3-amino-2,3,6-trideoxy-4-keto-D-glucose => dTDP-3-amino-2,3,6-trideoxy-C-methyl-D-erythro-hexopyranos-4-ulose. dTDP-3-amino-2,3,6-trideoxy-4-keto-D-glucose + S-Adenosyl-L-methionine <=> dTDP-3-amino-2,3,6-trideoxy-C-methyl-D-erythro-hexopyranos-4-ulose + S-Adenosyl-L-homocysteine (R06627). Catalysed by methylation protein EvaC: MMAGJ_23400.

Compounds on the reference map, across all species:
L-Tyrosine; Malonyl-CoA; dTDP-glucose; 3-(4-Hydroxyphenyl)pyruvate; (S)-4-Hydroxymandelate; 4-Hydroxyphenylglyoxylate; dTDP-3,4-dioxo-2,6-dideoxy-D-glucose; Vancomycin; dTDP-4-oxo-6-deoxy-D-glucose; Chloroeremomycin; 3,5-Dihydroxy-phenylglycine; dTDP-3-amino-2,3,6-trideoxy-4-keto-D-glucose; dTDP-3-amino-2,3,6-trideoxy-C-methyl-D-erythro-hexopyranos-4-ulose; dTDP-L-4-oxovancosamine; dTDP-L-epivancosamine; dTDP-L-vancosamine; L-4-Hydroxyphenylglycine; 3,5-Dihydroxyphenylacetyl-CoA; 3,5-Dihydroxyphenylglyoxylate

Drugs:
* Vancomycin (USP)

Related pathways:
* Phenylalanine, tyrosine and tryptophan biosynthesis; Amino sugar and nucleotide sugar metabolism; Pyruvate metabolism
